CTP biosynthesis via de novo pathway in Agaricus bisporus var. burnettii JB137-S8

Class: Pyrimidine metabolism. Proteins placed by automatic annotation (unreviewed entries).

Sub-pathway: CTP from UDP
Step 2 of 2: CTP synthase (glutamine hydrolyzing) (EC 6.3.4.2). Genes: AGABI1DRAFT_122174 (K5X3D5)
  UTP + L-glutamine + ATP + H2O = CTP + L-glutamate + ADP + phosphate + 2 H(+) [RHEA:26426]
